Lipid IV(A) biosynthesis in Hydrococcus rivularis NIES-593

Class: Glycolipid biosynthesis. Proteins placed by automatic annotation (unreviewed entries).

Sub-pathway: lipid IV(A) from (3R)-3-hydroxytetradecanoyl-[acyl-carrier-protein] and UDP-N-acetyl-alpha-D-glucosamine
Step 1 of 6: acyl-[acyl-carrier-protein]--UDP-N-acetylglucosamine O-acyltransferase (EC 2.3.1.129). Genes: lpxA (NIES593_10610, A0A1U7HI55)
  a (3R)-hydroxyacyl-[ACP] + UDP-N-acetyl-alpha-D-glucosamine = a UDP-3-O-[(3R)-3-hydroxyacyl]-N-acetyl-alpha-D-glucosamine + holo-[ACP] [RHEA:67812]
Step 2 of 6: UDP-3-O-acyl-N-acetylglucosamine deacetylase (EC 3.5.1.108). Genes: lpxC (NIES593_15550, A0A1U7HCZ0)
  a UDP-3-O-[(3R)-3-hydroxyacyl]-N-acetyl-alpha-D-glucosamine + H2O = a UDP-3-O-[(3R)-3-hydroxyacyl]-alpha-D-glucosamine + acetate [RHEA:67816]
